Organism: Micromonospora taraxaci. Proteins placed by automatic annotation (unreviewed entries).

Member: anhydro-N-acetylmuramic acid kinase (EC 2.7.1.170). Genes: anmK (FHU34_115285, A0A561W7Q0)
  1,6-anhydro-N-acetyl-beta-muramate + ATP + H2O = N-acetyl-D-muramate 6-phosphate + ADP + H(+) [RHEA:24952]

Pathway: 1,6-anhydro-N-acetylmuramate degradation (amino-sugar metabolism) in Micromonospora taraxaci.
